# Predicted complex MTFMT-RAMP2
Organism: Homo sapiens
Complex Portal accession: CPX-12029

Components:
- RAMP2 (Receptor activity-modifying protein 2, UniProt O60895)
- MTFMT (Methionyl-tRNA formyltransferase, mitochondrial, UniProt Q96DP5)

hu.MAP: huMAP3_04168.1
Evidence: machine learning method evidence used in automatic assertion (ECO:0008004)